# RNA degradation - Actinobacillus indolicus
KEGG pathway aio03018
Organism: Actinobacillus indolicus (Prokaryotes > Bacteria > other Gammaproteobacteria > Actinobacillus)
The steps and any description are KEGG's general ones. This genome's genes are matched to them by orthology.
Class: Genetic Information Processing > Folding, sorting and degradation

Genes
  rppH (EXH44_04230): RNA pyrophosphohydrolase [K08311; EC 3.6.1.-]
  EXH44_07235: ribonuclease E [K08300; EC 3.1.26.12]
  rhlB (EXH44_10630): ATP-dependent RNA helicase RhlB [K03732; EC 5.6.2.7]
  eno (EXH44_02850): phosphopyruvate hydratase [K01689; EC 4.2.1.11]
  pnp (EXH44_01035): polyribonucleotide nucleotidyltransferase [K00962; EC 2.7.7.8]
  EXH44_07315: ribonuclease R [K12573; EC 3.1.13.1]
  EXH44_01025: DEAD/DEAH box helicase [K05592; EC 5.6.2.7]
  recQ (EXH44_08255): ATP-dependent DNA helicase RecQ [K03654; EC 5.6.2.4]
  rho (EXH44_03545): transcription termination factor Rho [K03628]
  pfkA (EXH44_08140): 6-phosphofructokinase [K00850; EC 2.7.1.11]
  dnaK (EXH44_04355): molecular chaperone DnaK [K04043]
  groL (EXH44_07910): chaperonin GroEL [K04077; EC 5.6.1.7]
  hfq (EXH44_04750): RNA chaperone Hfq [K03666]
  pcnB (EXH44_09180): polynucleotide adenylyltransferase PcnB [K00970; EC 2.7.7.19]
